A KEGG organism pathway
Organism: Bosea vaviloviae (Prokaryotes > Bacteria > Alphaproteobacteria > Allobosea)
Genes are placed on KEGG's reference pathway by orthology. The organism may not use every step.

Reaction sequence 1 (genes listed for only part of it)
(1) Pyruvate => (R)-2-Methylmalate. Reaction R07399. No gene is listed for this step.
(2) (R)-2-Methylmalate <=> 2-Methylmaleate. (R)-2-Methylmalate <=> 2-Methylmaleate + H2O (R03896, EC 4.2.1.35). Catalysed by 3-isopropylmalate/(R)-2-methylmalate dehydratase large subunit: BHK69_26510, BHK69_28850; 3-isopropylmalate/(R)-2-methylmalate dehydratase small subunit: BHK69_26540, BHK69_28845.
(3) 2-Methylmaleate <=> D-erythro-3-Methylmalate. 2-Methylmaleate + H2O <=> D-erythro-3-Methylmalate (R03898, EC 4.2.1.35). Catalysed by 3-isopropylmalate/(R)-2-methylmalate dehydratase large subunit: BHK69_26510, BHK69_28850; 3-isopropylmalate/(R)-2-methylmalate dehydratase small subunit: BHK69_26540, BHK69_28845.
(4) D-erythro-3-Methylmalate <=> 2-Oxobutanoate. 2-Oxobutanoate + CO2 + NADH + H+ <=> D-erythro-3-Methylmalate + NAD+ (R00994, EC 1.1.1.85). Catalysed by 3-isopropylmalate dehydrogenase: BHK69_26290, BHK69_00020.

Further reactions
* Pyruvate => Parapyruvate. Parapyruvate <=> 2 Pyruvate (R00008, EC 4.1.3.17). Catalysed by 4-hydroxy-4-methyl-2-oxoglutarate aldolase: BHK69_16820, BHK69_06930, BHK69_07015.
* Pyruvate => (S)-2-Acetolactate. (S)-2-Acetolactate + CO2 <=> 2 Pyruvate (R00226, EC 2.2.1.6). Catalysed by acetolactate synthase I/II/III large subunit: BHK69_30365, BHK69_30450, BHK69_10085, BHK69_10120, BHK69_10270, BHK69_24855, BHK69_03190; acetolactate synthase I/III small subunit: BHK69_24840.
* Propanoyl-CoA + Glyoxylate <=> L-erythro-3-Methylmalyl-CoA (R00934, EC 4.1.3.24). Catalysed by malyl-CoA/(S)-citramalyl-CoA lyase: BHK69_20015.
* L-erythro-3-Methylmalyl-CoA <=> 2-Methylfumaryl-CoA. L-erythro-3-Methylmalyl-CoA <=> 2-Methylfumaryl-CoA + H2O (R05076, EC 4.2.1.148). Catalysed by 2-methylfumaryl-CoA hydratase: BHK69_04050.
* Itaconate <=> Itaconyl-CoA. ATP + Itaconate + CoA <=> ADP + Orthophosphate + Itaconyl-CoA (R02404, EC 6.2.1.5). Catalysed by succinyl-CoA synthetase alpha subunit: BHK69_03160; succinyl-CoA synthetase beta subunit: BHK69_03165.
* Itaconyl-CoA <=> Itaconate. Succinyl-CoA + Itaconate <=> Succinate + Itaconyl-CoA (R02407, EC 2.8.3.-). Catalysed by itaconate CoA-transferase: BHK69_16405.
* (3S)-Citramalyl-CoA <=> Pyruvate. (3S)-Citramalyl-CoA <=> Acetyl-CoA + Pyruvate (R00237, EC 4.1.3.25). Catalysed by malyl-CoA/(S)-citramalyl-CoA lyase: BHK69_20015.
* (S)-2-Methylmalate <=> (3S)-Citramalyl-CoA. Succinyl-CoA + (S)-2-Methylmalate <=> Succinate + (3S)-Citramalyl-CoA (R03154, EC 2.8.3.22). Catalysed by itaconate CoA-transferase: BHK69_16405.

Compounds on the reference map, across all species
Pyruvate; Acetyl-CoA; L-Glutamate; 2-Oxoglutarate; Acetate; Glyoxylate; Propanoyl-CoA; 2-Oxobutanoate; cis-Aconitate; Itaconate; Itaconyl-CoA; 4-Methylene-L-glutamate; (R)-Acetoin; (3S)-Citramalyl-CoA; 4-Methylene-L-glutamine; Mesaconate; 2-Methylmaleate; trans-Aconitate; (R)-2-Methylmalate; (S)-2-Methylmalate; 2-Hydroxyglutarate; Propanoyl phosphate; L-threo-3-Methylaspartate; (S)-2-Acetolactate; L-erythro-3-Methylmalyl-CoA; 2-Methylfumaryl-CoA; L-threo-3-Methylmalate; Methyloxaloacetate; D-threo-3-Methylmalate; D-erythro-3-Methylmalate; Parapyruvate; 4-Hydroxy-4-methylglutamate; 4-Methylene-2-oxoglutarate; 4-Methyl-L-glutamate; 2-Hydroxyparaconate

Name of this pathway: C5-Branched dibasic acid metabolism - Bosea vaviloviae
KEGG pathway bvv00660
Class: Metabolism > Carbohydrate metabolism

Related pathways
* Glycolysis / Gluconeogenesis; Citrate cycle (TCA cycle); Alanine, aspartate and glutamate metabolism; Valine, leucine and isoleucine biosynthesis; Pyruvate metabolism; Propanoate metabolism; Nicotinate and nicotinamide metabolism
